One subsystem of EMBL GEMs Thermodesulforhabdus norvegica DSM 9990, a genome-scale metabolic model of Thermodesulforhabdus norvegica DSM 9990: 10 reactions and 10 genes.
The model file names no subsystems; reactions are grouped by the subsystem or pathway that their identifiers have in BiGG, VMH, KEGG or MetaCyc, so a group may be only a fragment of its pathway.

1. Histidinol-phosphatase, EC 3.1.3.15
   H2O + L-Histidinol phosphate -> L-Histidinol + Phosphate  (cytosol)
   Genes: WP_093393455.1 or WP_093393621.1

2. Histidinol dehydrogenase, EC 1.1.1.23
   H2O + L-Histidinol + 2 NAD+ -> 3 H+ + L-Histidine + 2 NADH  (cytosol)
   Genes: WP_093394626.1

3. N-Formyl-L-glutamate amidohydrolase, EC 3.5.1.68
   H2O + N-Formyl-L-glutamate -> Formate + L-Glutamate + 2 H+  (cytosol)

4. Phosphoribosylpyrophosphate synthetase, EC 2.7.6.1
   ATP + Alpha-D-Ribose 5-phosphate <-> AMP + H+ + 5-Phospho-alpha-D-ribose 1-diphosphate  (cytosol)
   Genes: WP_093394049.1 or WP_093395382.1

5. ATP phosphoribosyltransferase, EC 2.4.2.17
   ATP + 5-Phospho-alpha-D-ribose 1-diphosphate -> Diphosphate + 1-(5-Phosphoribosyl)-ATP  (cytosol)
   Genes: WP_093395031.1

6. Phosphoribosyl-ATP pyrophosphatase, EC 3.6.1.31
   H2O + 1-(5-Phosphoribosyl)-ATP -> H+ + Diphosphate + 1-(5-Phosphoribosyl)-AMP  (cytosol)
   Genes: WP_093395033.1

7. Phosphoribosyl-AMP cyclohydrolase, EC 3.5.4.19
   H2O + 1-(5-Phosphoribosyl)-AMP -> 1-(5-Phosphoribosyl)-5-[(5-phosphoribosylamino)methylideneamino]imidazole-4-carboxamide  (cytosol)
   Genes: WP_093395033.1

8. 1-(5-phosphoribosyl)-5-[(5-phosphoribosylamino)methylideneamino)imidazole-4-carboxamide isomerase, EC 5.3.1.16
   1-(5-Phosphoribosyl)-5-[(5-phosphoribosylamino)methylideneamino]imidazole-4-carboxamide <-> 5-[(5-phospho-1-deoxyribulos-1-ylamino)methylideneamino]-1-(5-phosphoribosyl)imidazole-4-carboxamide  (cytosol)
   Genes: WP_093393958.1

9. Imidazole-glycerol-3-phosphate synthase, EC 4.1.3.-
   L-Glutamine + 5-[(5-phospho-1-deoxyribulos-1-ylamino)methylideneamino]-1-(5-phosphoribosyl)imidazole-4-carboxamide -> 5-Amino-1-(5-Phospho-D-ribosyl)imidazole-4-carboxamide + D-erythro-1-(Imidazol-4-yl)glycerol 3-phosphate + L-Glutamate + H+  (cytosol)
   Genes: WP_093396083.1

10. Imidazoleglycerol-phosphate dehydratase, EC 4.2.1.19
   D-erythro-1-(Imidazol-4-yl)glycerol 3-phosphate -> H2O + 3-(Imidazol-4-yl)-2-oxopropyl phosphate  (cytosol)
   Genes: WP_093393621.1 or WP_093396274.1

Genes: WP_093395031.1, WP_093394626.1, WP_093393455.1, WP_093393621.1, WP_093396083.1, WP_093396274.1, WP_093395033.1, WP_093393958.1, WP_093394049.1, WP_093395382.1

Subsystem: Histidine metabolism